A KEGG organism pathway
Organism: Agrobacterium cucumeris (Prokaryotes > Bacteria > Alphaproteobacteria > Agrobacterium)
Genes are placed on KEGG's reference pathway by orthology. The organism may not use every step.

[Reactions]
- UDP-glucose <=> UDP-glucuronate. UDP-glucose + H2O + 2 NAD+ <=> UDP-glucuronate + 2 NADH + 2 H+ (R00286, EC 1.1.1.22). Catalysed by UDPglucose 6-dehydrogenase: KZ699_21055.
- Xylitol <=> D-Xylulose. Xylitol + NAD+ <=> D-Xylulose + NADH + H+ (R01896, EC 1.1.1.9). Catalysed by D-xylulose reductase: KZ699_21545.
- D-Xylulose <=> D-Xylulose 5-phosphate. ATP + D-Xylulose <=> ADP + D-Xylulose 5-phosphate (R01639, EC 2.7.1.17). Catalysed by xylulokinase: xylB (KZ699_15640).
- D-Glucose 1-phosphate => UDP-glucose. UTP + D-Glucose 1-phosphate <=> Diphosphate + UDP-glucose (R00289, EC 2.7.7.9). Catalysed by UTP--glucose-1-phosphate uridylyltransferase: galU (KZ699_18755), KZ699_20585.
- D-Fructuronate <=> D-Mannonate. D-Mannonate + NAD+ <=> D-Fructuronate + NADH + H+ (R02454, EC 1.1.1.57). Catalysed by fructuronate reductase: KZ699_20915.
- D-Mannonate <=> 2-Dehydro-3-deoxy-D-gluconate. D-Mannonate <=> 2-Dehydro-3-deoxy-D-gluconate + H2O (R05606, EC 4.2.1.8). Catalysed by mannonate dehydratase: uxuA (KZ699_15765), uxuA (KZ699_16670), KZ699_16700, KZ699_23015.
- D-Tagaturonate => D-Altronate. D-Altronate + NAD+ <=> D-Tagaturonate + NADH + H+ (R02555, EC 1.1.1.58). Catalysed by tagaturonate reductase: KZ699_12665.
- 3-Dehydro-L-gulonate => 3-Dehydro-L-gulonate 6-phosphate. 3-Dehydro-L-gulonate + ATP <=> 3-Dehydro-L-gulonate 6-phosphate + ADP (R07127, EC 2.7.1.53). Catalysed by L-xylulokinase: KZ699_19430.
- L-Xylulose <=> L-Xylulose 5-phosphate. ATP + L-Xylulose <=> ADP + L-Xylulose 5-phosphate (R01901, EC 2.7.1.53). Catalysed by L-xylulokinase: KZ699_19430.
- L-Xylulose <=> L-Lyxose (R01906, EC 5.3.1.-). Catalysed by L-rhamnose isomerase / sugar isomerase: rhaI (KZ699_17550).
- D-Xylonate <=> 2-Dehydro-3-deoxy-D-xylonate. D-Xylonate <=> 2-Dehydro-3-deoxy-D-xylonate + H2O (R02429, EC 4.2.1.82). Catalysed by xylonate dehydratase: KZ699_12280, KZ699_15560.
- 2,5-Dioxopentanoate => 2-Oxoglutarate. 2,5-Dioxopentanoate + NADP+ + H2O <=> 2-Oxoglutarate + NADPH + H+ (R00264, EC 1.2.1.26). Catalysed by 2,5-dioxopentanoate dehydrogenase: KZ699_15775.
- D-Xylose <=> D-Xylulose (R01432, EC 5.3.1.5). Catalysed by xylose isomerase: xylA (KZ699_15635).
- 5-Dehydro-4-deoxy-D-glucuronate <=> (4S)-4,6-Dihydroxy-2,5-dioxohexanoate (R04383, EC 5.3.1.17). Catalysed by 4-deoxy-L-threo-5-hexosulose-uronate ketol-isomerase: kduI (KZ699_15145).
- 4-Deoxy-L-threo-hex-4-enopyranuronate <=> 5-Dehydro-4-deoxy-D-glucuronate (R13196, EC 4.2.99.25). Catalysed by unsaturated pyranuronate lyase: KZ699_15160.
- 2-Dehydro-3-deoxy-D-gluconate <=> (4S)-4,6-Dihydroxy-2,5-dioxohexanoate. 2-Dehydro-3-deoxy-D-gluconate + NAD+ <=> (4S)-4,6-Dihydroxy-2,5-dioxohexanoate + NADH + H+ (R01542, EC 1.1.1.127). Catalysed by 2-dehydro-3-deoxy-D-gluconate 5-dehydrogenase: kduD (KZ699_15140).
- D-Ribulose 5-phosphate <=> D-Xylulose 5-phosphate (R01529, EC 5.1.3.1). Catalysed by ribulose-phosphate 3-epimerase: rpe (KZ699_07765).
- D-Ribulose <=> D-Ribulose 5-phosphate. ATP + D-Ribulose <=> ADP + D-Ribulose 5-phosphate (R01526, EC 2.7.1.47). Catalysed by D-ribulokinase: KZ699_21575, KZ699_22350.
- Ribitol <=> D-Ribulose. Ribitol + NAD+ <=> D-Ribulose + NADH + H+ (R01895, EC 1.1.1.56). Catalysed by ribitol 2-dehydrogenase: KZ699_21570.

This pathway is Pentose and glucuronate interconversions - Agrobacterium cucumeris.
KEGG pathway acuc00040
Class: Metabolism > Carbohydrate metabolism
